L-methionine biosynthesis via de novo pathway in Paenibacillus prosopidis

Class: Amino-acid biosynthesis. Proteins placed by automatic annotation (unreviewed entries).

Sub-pathway: L-homoserine from L-aspartate
Step 1 of 3: aspartate kinase (EC 2.7.2.4). Genes: DFP97_102420 (A0A368W656), DFP97_103194 (A0A368W9G6)
  L-aspartate + ATP = 4-phospho-L-aspartate + ADP [RHEA:23776]
Step 2 of 3: aspartate-semialdehyde dehydrogenase (EC 1.2.1.11). Genes: asd (DFP97_103193, A0A368W6M6)
  L-aspartate 4-semialdehyde + phosphate + NADP(+) = 4-phospho-L-aspartate + NADPH + H(+) [RHEA:24284]
Step 3 of 3: homoserine dehydrogenase (EC 1.1.1.3). Genes: DFP97_11533 (A0A368VP03)
  L-homoserine + NADP(+) = L-aspartate 4-semialdehyde + NADPH + H(+) [RHEA:15761]

Sub-pathway: L-methionine from L-homocysteine (MetE route)
Step 1 of 1: 5-methyltetrahydropteroyltriglutamate--homocysteine S-methyltransferase (EC 2.1.1.14). Genes: metE (DFP97_11719, A0A368VQQ5)
  5-methyltetrahydropteroyltri-L-glutamate + L-homocysteine = tetrahydropteroyltri-L-glutamate + L-methionine [RHEA:21196]

Sub-pathway: L-methionine from L-homocysteine (MetH route)
Step 1 of 1: methionine synthase (EC 2.1.1.13). Genes: DFP97_107234 (A0A368W287), DFP97_102162 (A0A368WAP7)
  (6S)-5-methyl-5,6,7,8-tetrahydrofolate + L-homocysteine = (6S)-5,6,7,8-tetrahydrofolate + L-methionine [RHEA:11172]

Sub-pathway: O-acetyl-L-homoserine from L-homoserine
Step 1 of 1: homoserine O-acetyltransferase (EC 2.3.1.31). Genes: metAA (DFP97_12055, A0A368VRB4)
  L-homoserine + acetyl-CoA = O-acetyl-L-homoserine + CoA [RHEA:13701]
